Regulon: Seita.2G254300 targets
Species: Setaria italica
Database: PlantRegMap
Method: promoter scan with the factor's binding motif, no further support

Genes with the motif in their promoter (246):
Seita.2G423400, Seita.9G031800, Seita.8G187000, Seita.9G419400, Seita.2G062200, Seita.3G092200, Seita.6G131300, Seita.7G334100, Seita.1G213400, Seita.5G368000, Seita.9G420100, Seita.6G125800, Seita.2G321000, Seita.8G187600, Seita.3G376300, Seita.2G346400, Seita.9G025700, Seita.5G269600, Seita.1G014200, Seita.9G453800, Seita.4G019800, Seita.8G081100, Seita.1G077400, Seita.8G093900, Seita.5G344800,
Seita.3G297600, Seita.9G344300, Seita.2G410700, Seita.4G076000, Seita.3G361400, Seita.8G253000, Seita.2G039800, Seita.9G090200, Seita.9G337300, Seita.7G206000, Seita.3G273100, Seita.4G014100, Seita.3G252600, Seita.4G026000, Seita.2G423600, Seita.2G058600, Seita.9G388000, Seita.9G001900, Seita.5G095000, Seita.7G295000, Seita.7G301300, Seita.2G182500, Seita.9G339400, Seita.5G250300, Seita.7G067000,
Seita.2G330000, Seita.3G338200, Seita.5G308600, Seita.7G217800, Seita.5G408700, Seita.9G315900, Seita.8G167500, Seita.2G063600, Seita.9G359500, Seita.6G201800, Seita.9G025600, Seita.3G193700, Seita.1G317600, Seita.1G217100, Seita.2G150900, Seita.8G064300, Seita.5G468500, Seita.9G427400, Seita.1G006300, Seita.3G187200, Seita.3G236900, Seita.2G342900, Seita.1G063100, Seita.6G253000, Seita.3G145500,
Seita.J023100, Seita.7G257200, Seita.2G358200, Seita.5G082100, Seita.4G268800, Seita.3G362400, Seita.J003600, Seita.3G384000, Seita.5G207200, Seita.3G147400, Seita.2G363500, Seita.9G469400, Seita.2G024800, Seita.6G203100, Seita.5G071100, Seita.2G384300, Seita.3G001000, Seita.4G254000, Seita.9G187700, Seita.J028300, Seita.2G024900, Seita.7G135100, Seita.6G129900, Seita.9G071600, Seita.1G085300,
Seita.9G423300, Seita.8G181600, Seita.2G380200, Seita.3G213100, Seita.8G141200, Seita.6G032200, Seita.9G294200, Seita.9G394000, Seita.3G369300, Seita.1G359500, Seita.5G353100, Seita.1G034900, Seita.7G317800, Seita.3G080600, Seita.2G025900, Seita.4G064200, Seita.1G186000, Seita.3G213200, Seita.3G052400, Seita.7G124000, Seita.1G324600, Seita.3G140300, Seita.8G001600, Seita.7G335400, Seita.3G309200,
Seita.8G253300, Seita.1G007000, Seita.2G292000, Seita.2G135400, Seita.9G271400, Seita.9G107800, Seita.4G020000, Seita.3G047700, Seita.9G170700, Seita.6G131500, Seita.5G205500, Seita.9G424300, Seita.5G173800, Seita.9G492700, Seita.6G224600, Seita.1G217200, Seita.2G184700, Seita.6G130200, Seita.2G181700, Seita.1G077600, Seita.1G006900, Seita.1G141900, Seita.1G261500, Seita.9G339000, Seita.5G369000,
Seita.3G288800, Seita.1G085100, Seita.2G127300, Seita.6G069700, Seita.7G040000, Seita.5G178600, Seita.6G179300, Seita.5G125100, Seita.5G386200, Seita.2G066700, Seita.4G198800, Seita.1G245800, Seita.5G142300, Seita.5G076800, Seita.3G149400, Seita.8G069700, Seita.2G163900, Seita.4G197800, Seita.1G131200, Seita.3G383700, Seita.6G075400, Seita.2G232700, Seita.5G377400, Seita.9G450300, Seita.6G032500,
Seita.1G312700, Seita.1G082600, Seita.6G191700, Seita.7G060000, Seita.9G464000, Seita.4G013700, Seita.2G234900, Seita.3G140200, Seita.8G247300, Seita.2G040500, Seita.4G078600, Seita.4G249500, Seita.2G237800, Seita.5G022300, Seita.2G004900, Seita.3G335900, Seita.3G362300, Seita.8G013600, Seita.7G293600, Seita.9G570100, Seita.3G279200, Seita.7G059100, Seita.5G430200, Seita.5G389000, Seita.1G048500,
Seita.3G317500, Seita.7G252400, Seita.2G142500, Seita.2G144800, Seita.9G329600, Seita.3G278000, Seita.5G403400, Seita.3G292700, Seita.7G079100, Seita.3G063300, Seita.7G111900, Seita.1G039600, Seita.5G336600, Seita.6G131400, Seita.7G145400, Seita.2G302600, Seita.8G129400, Seita.8G163300, Seita.5G234200, Seita.7G156400, Seita.1G014300, Seita.9G545700, Seita.5G433200, Seita.9G476100, Seita.9G014900,
Seita.5G235800, Seita.J022600, Seita.4G076100, Seita.5G400500, Seita.9G050600, Seita.5G119400, Seita.3G372900, Seita.9G090300, Seita.6G157100, Seita.9G436300, Seita.1G260200, Seita.8G048900, Seita.1G374400, Seita.7G171200, Seita.3G303300, Seita.2G430900, Seita.2G180500, Seita.6G117700, Seita.2G364800, Seita.2G111400, Seita.6G130300
